A KEGG organism pathway
Organism: Hoskinsella hominis (Prokaryotes > Bacteria > other Bacillota > Hoskinsella)
Genes are placed on KEGG's reference pathway by orthology. The organism may not use every step.

Genes
htpG (H9Q80_13795): molecular chaperone HtpG [K04079]
H9Q80_13985: tRNA-Met [K14230]
H9Q80_13990: tRNA-Ile [K14230]
H9Q80_14000: tRNA-Met [K14230]
dnaK (H9Q80_14325): molecular chaperone DnaK [K04043]
groL (H9Q80_15175): chaperonin GroEL [K04077; EC 5.6.1.7]

Name of this pathway: Integrated stress response (ISR) signaling pathway - Hoskinsella hominis
KEGG pathway ehn04156
Class: Cellular Processes > Cell growth and death
